Phosphotransferase system (PTS) - Aeromonas media
KEGG pathway amed02060
Organism: Aeromonas media (Prokaryotes > Bacteria > other Gammaproteobacteria > Aeromonas)
Projected from a reference pathway through KEGG orthologs, so not all of it need apply to this organism.
Only part of this genome's gene assignments is listed here.
Class: Environmental Information Processing > Membrane transport

## Interactions and regulation (reference wiring, genes placed by orthology)
* Key: -> activation, -| inhibition, => induced expression, =| repressed expression, --- binding, -+- dissociation, ..> indirect effect, -/- lost interaction, ... state change.
* B224_3791 [ptsI] -> B224_3789 [ptsH] (phosphorylation)
* B224_3789 [ptsH] -> the complex of B224_3792 [crr] + B224_4073 [ptsG]; B224_0789 [nagE]; B224_3792 [crr]; B224_1311 [scrA]; the complex of B224_2650 [ascF] + B224_3792 [crr]; the complex of B224_0174 [treB] + B224_3792 [crr]; the complex of B224_0179 [celA] + B224_0183 [celC]; B224_4811 [mtlA] (phosphorylation)
* The complex of B224_3792 [crr] + B224_4073 [ptsG] is linked to D-Glucose 6-phosphate (relation type not given)
* B224_0789 [nagE] is linked to N-Acetyl-D-glucosamine 6-phosphate (relation type not given)
* B224_3792 [crr] is linked to Maltose 6'-phosphate/D-Glucose 6-phosphate (relation type not given)
* B224_1311 [scrA] is linked to Sucrose 6-phosphate (relation type not given)
* The complex of B224_2650 [ascF] + B224_3792 [crr] is linked to Arbutin 6-phosphate/Salicin 6-phosphate/6-Phospho-beta-D-glucosyl-(1,4)-D-glucose (relation type not given)
* B224_3792 [crr] is linked to N-Acetylmuramic acid 6-phosphate (relation type not given)
* The complex of B224_0174 [treB] + B224_3792 [crr] is linked to alpha,alpha'-Trehalose 6-phosphate (relation type not given)
* B224_4811 [mtlA] is linked to D-Mannitol 1-phosphate (relation type not given)
* The complex of B224_0179 [celA] + B224_0183 [celC] is linked to N,N'-Diacetylchitobiose 6'-phosphate/6-Phospho-beta-D-glucosyl-(1,4)-D-glucose (relation type not given)
* B224_3791 [ptsI] -> B224_2397 [fruB]/B224_3789 [ptsH] (phosphorylation)
* B224_2397 [fruB]/B224_3789 [ptsH] -> B224_2394 [fruA]/B224_1255 [fruAb] (phosphorylation)
* D-Glucose is linked to the complex of B224_3792 [crr] + B224_4073 [ptsG] (relation type not given)
* B224_2395 [fruK] is linked to beta-D-Fructose 1,6-bisphosphate (relation type not given)
* N-Acetyl-D-glucosamine is linked to B224_0789 [nagE] (relation type not given)
* Maltose/D-Glucose is linked to B224_3792 [crr] (relation type not given)
* B224_4567 [ptsP] -> B224_0036 [ptsO] (phosphorylation)
* B224_0036 [ptsO] -> B224_1254 [ptsN] (phosphorylation)
* Sucrose is linked to B224_1311 [scrA] (relation type not given)
* Arbutin/Salicin/Cellobiose is linked to the complex of B224_2650 [ascF] + B224_3792 [crr] (relation type not given)
* Nitrogen is linked to B224_1254 [ptsN] (relation type not given)
* alpha,alpha-Trehalose is linked to the complex of B224_0174 [treB] + B224_3792 [crr] (relation type not given)
* N-Acetylmuramate is linked to B224_3792 [crr] (relation type not given)
* Mannitol is linked to B224_4811 [mtlA] (relation type not given)
* Cellobiose/Chitobiose is linked to the complex of B224_0179 [celA] + B224_0183 [celC] (relation type not given)

## Genes
* B224_2395: 1-phosphofructokinase [K00882; EC 2.7.1.56]
* B224_2650: PTS system cellobiose/arbutin/salicin-specific transporter subunits IIBC [K02753; EC 2.7.1.-]
* B224_0183: cellobiose PTS system EIIA component [K02759; EC 2.7.1.196, 2.7.1.205]
* B224_0179: cellobiose PTS system EIIB component [K02760; EC 2.7.1.196, 2.7.1.205]
* B224_1255: fructose PTS system EIIB component [K02769; EC 2.7.1.202]
* B224_2394: fructose PTS system EIIBC or EIIC component [K02770; EC 2.7.1.202]
* B224_3792: PTS system glucose-specific transporter subunit [K02777; EC 2.7.1.-]
* B224_4073: PTS system glucose-specific transporter subunits IIBC [K02779; EC 2.7.1.199]
* B224_3789: phosphocarrier protein HPr [K02784]
* B224_4811: mannitol PTS system EIICBA or EIICB component [K02800; EC 2.7.1.197]
* B224_0789: phosphotransferase system IIC component, glucose/maltose/N-acetylglucosamine-specific [K02804; EC 2.7.1.193]
* B224_1254: PTS system, fructose-specific IIA component [K02806; EC 2.7.1.-]
* B224_1311: sucrose PTS system EIIBCA or EIIBC component [K02810; EC 2.7.1.211]
* B224_0174: trehalose PTS system EIIBC or EIIBCA component [K02819; EC 2.7.1.201]
* B224_3791: phosphoenolpyruvate-protein phosphotransferase (PTS system enzyme I) [K08483; EC 2.7.3.9]
* B224_4567: phosphotransferase system, enzyme I, PtsP [K08484; EC 2.7.3.9]
* B224_0036: phosphocarrier protein NPr [K08485]
* B224_2397: multiphosphoryl transfer protein [K11183; EC 2.7.1.202]
